Riboflavin metabolism - Verrucosispora sp. NA02020
KEGG pathway ver00740
Organism: Verrucosispora sp. NA02020 (Prokaryotes > Bacteria > Actinomycetota > Micromonospora)
Projected from a reference pathway through KEGG orthologs, so not all of it need apply to this organism.
Class: Metabolism > Metabolism of cofactors and vitamins

Riboflavin biosynthesis, plants and bacteria, GTP => riboflavin/FMN/FAD (module M00125, complete in this genome)
1) GTP => 2,5-Diamino-6-(5-phospho-D-ribosylamino)pyrimidin-4(3H)-one. GTP + 4 H2O <=> Formate + 2,5-Diamino-6-(5-phospho-D-ribosylamino)pyrimidin-4(3H)-one + 2 Orthophosphate (R00425, EC 3.5.4.25). Catalysed by GTP cyclohydrolase II: HUT12_17740; 3,4-dihydroxy 2-butanone 4-phosphate synthase / GTP cyclohydrolase II: HUT12_11165.
2) 2,5-Diamino-6-(5-phospho-D-ribosylamino)pyrimidin-4(3H)-one => 5-Amino-6-(5'-phosphoribosylamino)uracil. 2,5-Diamino-6-(5-phospho-D-ribosylamino)pyrimidin-4(3H)-one + H2O <=> 5-Amino-6-(5'-phosphoribosylamino)uracil + Ammonia (R03459, EC 3.5.4.26). Catalysed by diaminohydroxyphosphoribosylaminopyrimidine deaminase / 5-amino-6-(5-phosphoribosylamino)uracil reductase: ribD (HUT12_11155).
3) 5-Amino-6-(5'-phosphoribosylamino)uracil => 5-Amino-6-(5'-phospho-D-ribitylamino)uracil. 5-Amino-6-(5'-phospho-D-ribitylamino)uracil + NADP+ <=> 5-Amino-6-(5'-phosphoribosylamino)uracil + NADPH + H+ (R03458, EC 1.1.1.193). Catalysed by diaminohydroxyphosphoribosylaminopyrimidine deaminase / 5-amino-6-(5-phosphoribosylamino)uracil reductase: ribD.
4) 5-Amino-6-(5'-phospho-D-ribitylamino)uracil => 5-Amino-6-(1-D-ribitylamino)uracil. 5-Amino-6-(5'-phospho-D-ribitylamino)uracil + H2O <=> 5-Amino-6-(1-D-ribitylamino)uracil + Orthophosphate (R07280, EC 3.1.3.104). Catalysed by FMN hydrolase / 5-amino-6-(5-phospho-D-ribitylamino)uracil phosphatase: HUT12_04995, HUT12_30070.
5) New starting compound: D-Ribulose 5-phosphate => L-3,4-Dihydroxybutan-2-one 4-phosphate. D-Ribulose 5-phosphate <=> L-3,4-Dihydroxybutan-2-one 4-phosphate + Formate (R07281, EC 4.1.99.12). Catalysed by 3,4-dihydroxy 2-butanone 4-phosphate synthase / GTP cyclohydrolase II: HUT12_11165.
6) 5-Amino-6-(1-D-ribitylamino)uracil + L-3,4-Dihydroxybutan-2-one 4-phosphate => 6,7-Dimethyl-8-(D-ribityl)lumazine. 5-Amino-6-(1-D-ribitylamino)uracil + L-3,4-Dihydroxybutan-2-one 4-phosphate <=> 6,7-Dimethyl-8-(D-ribityl)lumazine + 2 H2O + Orthophosphate (R04457, EC 2.5.1.78). Catalysed by 6,7-dimethyl-8-ribityllumazine synthase: HUT12_11170.
7) 6,7-Dimethyl-8-(D-ribityl)lumazine => Riboflavin. 2 6,7-Dimethyl-8-(D-ribityl)lumazine <=> Riboflavin + 5-Amino-6-(1-D-ribitylamino)uracil (R00066, EC 2.5.1.9). Catalysed by riboflavin synthase: HUT12_11160.
8) Riboflavin => FMN. ATP + Riboflavin <=> ADP + FMN (R00549, EC 2.7.1.26). Catalysed by riboflavin kinase / FMN adenylyltransferase: HUT12_08285.
9) FMN => FAD. ATP + FMN <=> Diphosphate + FAD (R00161, EC 2.7.7.2). Catalysed by riboflavin kinase / FMN adenylyltransferase: HUT12_08285.

Further reactions
* FMN => Riboflavin. FMN + H2O <=> Riboflavin + Orthophosphate (R00548, EC 3.1.3.102). Catalysed by FMN hydrolase / 5-amino-6-(5-phospho-D-ribitylamino)uracil phosphatase: HUT12_04995, HUT12_30070.
* Reduced FMN => Dimethylbenzimidazole. Reduced FMN + Oxygen <=> Dimethylbenzimidazole + D-Erythrose 4-phosphate + H2O (R09083, EC 1.13.11.79). Catalysed by 5,6-dimethylbenzimidazole synthase: bluB (HUT12_13835).
* Dimethylallyl phosphate + Reduced FMN => Prenylated FMNH2. Dimethylallyl phosphate + Reduced FMN <=> Prenylated FMNH2 + Orthophosphate (R11225, EC 2.5.1.129). Catalysed by flavin prenyltransferase: HUT12_02265.
* FMN => Reduced FMN. Reduced FMN + NADP+ <=> FMN + NADPH + H+ (R05706, EC 1.5.1.38). Catalysed by FMN reductase: HUT12_11360, HUT12_19250.

Modules complete in this genome
* Riboflavin biosynthesis, plants and bacteria, GTP => riboflavin/FMN/FAD (M00125)
